A KEGG organism pathway
Organism: Panthera uncia (snow leopard) (Eukaryotes > Animals > Mammals > Carnivora)
The steps and any description are KEGG's general ones. This genome's genes are matched to them by orthology.

Interactions and regulation (reference wiring, genes placed by orthology):
* Key: -> activation, -| inhibition, => induced expression, =| repressed expression, --- binding, -+- dissociation, ..> indirect effect, -/- lost interaction, ... state change.
* IL6 -> the complex of IL6ST + IL6R
* 125925935 [IFNA]/125925953 [IFNA] -> the complex of IFNAR2 + IFNAR1
* TNF -> TNFRSF1A; TNFRSF1B
* CCL1 -> CCR8; ACKR4
* CCL25 -> CCR9; ACKR4
* CCL19 -> ACKR4; CCR7
* CCL21 -> ACKR4; CCR7
* 125926782 [CCL3]/125926783 [CCL3] -> 125929295 [CCR5]
* 125926784 [CCL4] -> 125929295 [CCR5]
* 125922824 [CXCL1_2_3]/125922825 [CXCL1_2_3] -> 125911200 [CXCR1]; 125911202 [CXCR2]
* 125922820 [CXCL5_6] -> 125911200 [CXCR1]; 125911202 [CXCR2]
* CXCL8/125922827 [IL8] -> 125911200 [CXCR1]; 125911202 [CXCR2]
* IL2 -> the complex of IL2RG + IL2RB + IL2RA; the complex of IL2RG + IL2RB
* IL4 -> the complex of IL4R + IL2RG
* IL7 -> the complex of IL7R + IL2RG
* IL11 -> the complex of IL11RA + IL6ST
* IL12A/IL12B -> the complex of IL12RB2 + IL12RB1
* IL23A -> the complex of IL12RB1 + IL23R
* 125925944 [IFNB] -> the complex of IFNAR2 + IFNAR1
* 125914766 [IFNW]/125922955 [IFNW]/125923611 [IFNW] -> the complex of IFNAR2 + IFNAR1
* IFNK -> the complex of IFNAR2 + IFNAR1
* 125916990 [IFNE]/125916992 [IFNE] -> the complex of IFNAR2 + IFNAR1
* IFNG -> the complex of IFNGR2 + IFNGR1
* LTA -> TNFRSF1A; TNFRSF1B; LTBR; TNFRSF14
* LTB -> LTBR
* TNFSF14 -> LTBR; TNFRSF14; TNFRSF6B
* FASLG -> TNFRSF6B; FAS
* TGFB1 is linked to the complex of TGFBR1 + TGFBR2 (relation type not given)
* TGFB2 is linked to the complex of TGFBR1 + TGFBR2 (relation type not given)
* TGFB3 is linked to the complex of TGFBR1 + TGFBR2 and the complex of ACVRL1 + TGFBR2 (relation type not given)
* GDF15 is linked to TGFBR2 (relation type not given)
* BMP2 -> the complex of BMPR1A + ACVR2A; the complex of BMPR1A + ACVR2B; the complex of BMPR1A + BMPR2; the complex of ACVR2A + BMPR1B; the complex of BMPR1B + ACVR2B; the complex of BMPR2 + BMPR1B
* BMP4 -> the complex of BMPR1A + ACVR2A; the complex of BMPR1A + ACVR2B; the complex of BMPR1A + BMPR2; the complex of ACVR2A + BMPR1B; the complex of BMPR1B + ACVR2B; the complex of BMPR2 + BMPR1B
* GDF5 -> the complex of BMPR1A + ACVR2A; the complex of BMPR1A + ACVR2B; the complex of BMPR1A + BMPR2; the complex of ACVR2A + BMPR1B; the complex of BMPR1B + ACVR2B; the complex of BMPR2 + BMPR1B
* GDF6 -> the complex of BMPR1A + ACVR2A; the complex of BMPR1A + ACVR2B; the complex of BMPR1A + BMPR2; the complex of ACVR2A + BMPR1B; the complex of BMPR1B + ACVR2B; the complex of BMPR2 + BMPR1B
* CCL17 -> CCR4
* 125917142 [CCL22]/125917967 [CCL22] -> CCR4
* CCL5 -> CCR4; 125929295 [CCR5]; 125929289 [CCR3]; 125929285 [CCR1]
* 125922822 [PPBP] -> 125911202 [CXCR2]
* 125922823 [PF4] -> CXCR3
* CXCL9 -> CXCR3
* CXCL10 -> CXCR3
* CXCL11 -> CXCR3
* IL9 -> the complex of IL9R + IL2RG
* IL15 -> the complex of IL15RA + IL2RG + IL2RB
* IL21 -> the complex of IL21R + IL2RG
* IL27/EBI3 -> the complex of IL27RA + IL6ST
* 125917134 [IL31]/125917138 [IL31] -> the complex of IL31RA + OSMR
* IL1A -> the complex of IL1RAP + IL1R1; IL1R2
* IL1B -> the complex of IL1RAP + IL1R1; IL1R2
* 125937429 [IL1RN] -> IL1R2
* 125937429 [IL1RN] -| the complex of IL1RAP + IL1R1
* 125937432 [IL36RN] -> the complex of IL1RAP + IL36R
* TNFSF15 -> TNFRSF6B; TNFRSF25
* TNFSF10 -> 125911526 [TNFRSF10A_B]
* GDF2 is linked to the complex of ACVRL1 + ACVR2A and the complex of ACVRL1 + BMPR2 (relation type not given)
* BMP10 is linked to the complex of ACVRL1 + ACVR2A and the complex of ACVRL1 + BMPR2 (relation type not given)
* INHA is linked to ACVR2A and ACVR2B (relation type not given)
* BMP3 is linked to ACVR2B (relation type not given)
* GDF7 -> the complex of BMPR1A + ACVR2A; the complex of BMPR1A + ACVR2B; the complex of BMPR1A + BMPR2; the complex of ACVR2A + BMPR1B; the complex of BMPR1B + ACVR2B; the complex of BMPR2 + BMPR1B
* BMP15 -> the complex of BMPR2 + BMPR1B
* 125926782 [CCL3]/125926783 [CCL3] -> 125929285 [CCR1]
* 125926807 [CCL8] -> 125929295 [CCR5]; ACKR4; CCR2; 125929285 [CCR1]
* 125926787 [CCL14] -> 125929285 [CCR1]
* CXCL13 -> CXCR3; CXCR5
* CXCL12 -> CXCR4; 125917064 [CXCR7]/125917065 [CXCR7]
* CXCL16 -> CXCR6
* TSLP -> the complex of CRLF2 + IL7R
* IL3 -> the complex of IL3RA + CSF2RB
* CLCF1 -> the complex of CNTFR + LIFR + IL6ST
* CNTF -> the complex of CNTFR + LIFR + IL6ST
* CTF1/125928647 [CTF2] -> the complex of LIFR + IL6ST
* LIF -> the complex of LIFR + IL6ST
* 125937437 [IL36B] -> the complex of IL1RAP + IL36R
* 125937436 [IL36G] -> the complex of IL1RAP + IL36R
* IL38 -> the complex of IL1RAP + IL36R
* IL18 -> the complex of IL18RAP + IL18R1
* EDA -> EDAR
* NGF -> NGFR
* GDF10 is linked to the complex of ACVR1B + ACVR2A (relation type not given)
* CCL16 -> 125929285 [CCR1]
* 125926786 [CCL15_23] -> 125929285 [CCR1]
* 125926786 [CCL15_23] -> 125929289 [CCR3]
* 125927659 [CCL13] -> 125929285 [CCR1]; 125929289 [CCR3]; ACKR4; CCR2
* IL5 -> the complex of IL5RA + CSF2RB
* CSF2 -> the complex of CSF2RB + CSF2RA/125931443 [CSF2RA]
* IL4 -> IL4R; the complex of IL13RA1 + IL4R; the complex of IL4R + IL13RA2
* OSM -> the complex of LIFR + IL6ST
* OSM -> the complex of OSMR + IL6ST
* IL17A -> the complex of IL17RA + 125916719 [IL17RC]/125918495 [IL17RC]
* IL33 -> the complex of IL33R + IL1RAP
* TNFSF11 -> TNFRSF11B; TNFRSF11A
* TNFSF12 -> TNFRSF12A
* CD70 -> CD27
* TNFSF8 -> TNFRSF8
* INHBA is linked to the complex of ACVR1B + ACVR2A and the complex of ACVR1B + ACVR2B (relation type not given)
* INHBB is linked to the complex of ACVR1B + ACVR2A, the complex of ACVR1B + ACVR2B, the complex of ACVR1C + ACVR2A and the complex of ACVR1C + ACVR2B (relation type not given)
* GDF1 is linked to the complex of ACVR1B + ACVR2A, the complex of ACVR1B + ACVR2B, the complex of ACVR1C + ACVR2A and the complex of ACVR1C + ACVR2B (relation type not given)
* GDF3 is linked to the complex of ACVR1B + ACVR2A, the complex of ACVR1B + ACVR2B, the complex of ACVR1C + ACVR2A and the complex of ACVR1C + ACVR2B (relation type not given)
* NODAL is linked to the complex of ACVR1B + ACVR2A, the complex of ACVR1B + ACVR2B, the complex of ACVR1C + ACVR2A and the complex of ACVR1C + ACVR2B (relation type not given)
* MSTN -> the complex of TGFBR1 + ACVR2B; the complex of ACVR1B + ACVR2B
* BMP5 -> the complex of ACVR2A + ACVR1; the complex of ACVR1 + ACVR2B; the complex of BMPR2 + ACVR1; the complex of BMPR1A + ACVR2A; the complex of BMPR1A + ACVR2B; the complex of BMPR1A + BMPR2; the complex of BMPR1B + ACVR2A; the complex of BMPR1B + ACVR2B; the complex of BMPR2 + BMPR1B
* BMP6 -> the complex of ACVR2A + ACVR1; the complex of ACVR1 + ACVR2B; the complex of BMPR2 + ACVR1; the complex of BMPR1A + ACVR2A; the complex of BMPR1A + ACVR2B; the complex of BMPR1A + BMPR2; the complex of BMPR1B + ACVR2A; the complex of BMPR1B + ACVR2B; the complex of BMPR2 + BMPR1B
* BMP7 -> the complex of ACVR2A + ACVR1; the complex of ACVR1 + ACVR2B; the complex of BMPR2 + ACVR1; the complex of BMPR1A + ACVR2A; the complex of BMPR1A + ACVR2B; the complex of BMPR1A + BMPR2; the complex of BMPR1B + ACVR2A; the complex of BMPR1B + ACVR2B; the complex of BMPR2 + BMPR1B
* 125926809 [CCL7] -> 125929285 [CCR1]; 125929289 [CCR3]; CCR2
* 125926808 [CCL2] -> CCR2
* CCL24 -> 125929289 [CCR3]
* CCL26 -> 125929289 [CCR3]
* 125925968 [XCL] -> XCR1
* IL13 -> the complex of IL13RA1 + IL4R; the complex of IL4R + IL13RA2; IL13RA1; IL13RA2
* 125916760 [IL10]/125916763 [IL10] -> the complex of IL10RB + IL10RA
* IL19 -> the complex of IL20RA + IL20RB
* IL17F -> the complex of IL17RA + 125916719 [IL17RC]/125918495 [IL17RC]
* IL17B -> IL17RB
* IL17C -> 125916718 [IL17RE]/125918494 [IL17RE]
* CD40LG -> CD40
* TNFSF9 -> TNFRSF9
* TNFSF4 -> TNFRSF4
* TNFSF18 -> TNFRSF18
* GDF9 is linked to the complex of ACVR1B + BMPR2 (relation type not given)
* CCL27/125919127 [CCL27] -> CCR2; 125929289 [CCR3]; CCR10
* CCL28 -> 125929289 [CCR3]; CCR10
* 125917509 [CCL20]/125918496 [CCL20] -> CCR6
* CX3CL1 -> CX3CR1
* EPO -> EPOR
* 125927640 [GH] -> GHR
* THPO -> MPL
* IL20 -> the complex of IL20RA + IL20RB; the complex of IL22RA1 + IL20RB
* IL24 -> the complex of IL20RA + IL20RB; the complex of IL22RA1 + IL20RB
* IL22 -> the complex of IL10RB + IL22RA1
* IL26 -> the complex of IL20RA + IL10RB
* IL25 -> the complex of IL17RB + IL17RA
* TNFSF13 -> TNFRSF17; TNFRSF13B
* TNFSF13B -> TNFRSF17; TNFRSF13B; TNFRSF13C
* AMH is linked to the complex of ACVR1 + AMHR2 and the complex of BMPR1A + AMHR2 (relation type not given)
* CSF3 -> CSF3R
* LEP -> LEPR
* 125915470 [IFNL1]/125936498 [IFNL1] -> the complex of IL10RB + IFNLR1
* IL34 -> CSF1R
* CSF1 -> CSF1R

Genes:
* TGFB3 (125908676): transforming growth factor beta-3 proprotein [K13377]
* CXCR5 (125909281): C-X-C chemokine receptor type 5 [K04190]
* IL10RA (125909482): interleukin-10 receptor subunit alpha isoform X1 [K05134]
* BMP4 (125909500): bone morphogenetic protein 4 isoform X1 [K04662]
* IL25 (125909683): interleukin-25 [K05493]
* IL18 (125909813): interleukin-18 isoform X1 [K05482]
* INHA (125911136): inhibin alpha chain [K05500]
* 125911200: C-X-C chemokine receptor type 2-like [K04175]
* 125911202: C-X-C chemokine receptor type 2 [K05050]
* BMPR2 (125911301): bone morphogenetic protein receptor type-2 [K04671; EC 2.7.11.30]
* MSTN (125911468): growth\/differentiation factor 8 [K05497]
* 125911526: tumor necrosis factor receptor superfamily member 1A-like [K04722]
* ACVR1 (125911601): activin receptor type-1 [K04675; EC 2.7.11.30]
* ACVR1C (125911603): activin receptor type-1C isoform X1 [K13568; EC 2.7.11.30]
* CXCR4 (125911659): C-X-C chemokine receptor type 4 [K04189]
* ACVR2A (125911887): activin receptor type-2A [K04670; EC 2.7.11.30]
* INHBB (125911924): inhibin beta B chain [K22687]
* NGF (125912209): beta-nerve growth factor [K02582]
* CSF1 (125912284): macrophage colony-stimulating factor 1 isoform X1 [K05453]
* IL12RB2 (125912525): interleukin 12 receptor beta-2 [K05064]
* IL23R (125912527): interleukin 23 receptor [K05065]
* LEPR (125912529): leptin receptor isoform X1 [K05062]
* MPL (125912677): thrombopoietin receptor [K05082]
* CSF3R (125912766): granulocyte colony-stimulating factor receptor isoform X1 [K05061]
* IFNLR1 (125912955): interferon lambda receptor 1 [K05140]
* TNFRSF1B (125913105): tumor necrosis factor receptor superfamily member 1B [K05141]
* TNFRSF9 (125913153): tumor necrosis factor receptor superfamily member 9 [K05146]
* TNFRSF25 (125913169): tumor necrosis factor receptor superfamily member 25 [K05160]
* TNFRSF14 (125913199): tumor necrosis factor receptor superfamily member 14 isoform X1 [K05152]
* TNFRSF4 (125913245): tumor necrosis factor receptor superfamily member 4 [K05142]
* TNFRSF18 (125913246): tumor necrosis factor receptor superfamily member 18 [K05154]
* IL22RA1 (125913715): interleukin 22 receptor alpha 1 [K05138]
* TNFRSF8 (125913736): tumor necrosis factor receptor superfamily member 8 [K05145]
* RELT (125914225): tumor necrosis factor receptor superfamily member 19-like [K05156]
* TNFRSF11A (125914483): tumor necrosis factor receptor superfamily member 11A isoform X1 [K05147]
* OSM (125914512): oncostatin-M isoform X1 [K05418]
* LIF (125914515): leukemia inhibitory factor [K05419]
* 125914766: interferon omega-1-like [K05440]
* TGFB1 (125915432): transforming growth factor beta-1 proprotein isoform X1 [K13375]
* CXCL17 (125915436): C-X-C motif chemokine 17 [K22627]
* 125915470: interferon lambda-1-like [K05447]
* IL11 (125915543): interleukin-11 isoform X1 [K05417]
* CX3CL1 (125916039): LOW QUALITY PROTEIN: fractalkine [K05508]
* CCL17 (125916040): C-C motif chemokine 17 isoform X1 [K21083]
* IL17C (125916264): LOW QUALITY PROTEIN: interleukin-17C [K05491]
* IL34 (125916411): interleukin-34 isoform X1 [K22633]
* 125916718: interleukin 17 receptor E [K05168]
* 125916719: interleukin 17 receptor C [K05166]
* 125916760: interleukin-10 isoform X1 [K05443]
* 125916763: interleukin-10 isoform X1 [K05443]
* 125916990: interferon epsilon-like [K05442]
* 125916992: interferon epsilon-like [K05442]
* 125917064: C-X-C chemokine receptor type 7 (atypical chemokine receptor 3) [K04304]
* 125917065: C-X-C chemokine receptor type 7 (atypical chemokine receptor 3) [K04304]
* 125917134: interleukin-31-like [K22631]
* 125917138: interleukin-31-like [K22631]
* 125917142: C-C motif chemokine 22-like [K21095]
* 125917175: RELT-like protein [K26541]
* 125917177: RELT-like protein [K26541]
* IFNK (125917474): LOW QUALITY PROTEIN: interferon kappa [K05441]
* 125917509: C-C motif chemokine 20 isoform X1 [K14625]
* 125917967: C-C motif chemokine 22-like [K21095]
* 125917982: T-cell surface glycoprotein CD4-like [K06454]
* 125918494: interleukin 17 receptor E [K05168]
* 125918495: interleukin 17 receptor C [K05166]
* 125918496: C-C motif chemokine 20 isoform X1 [K14625]
* IL15RA (125918584): interleukin-15 receptor subunit alpha isoform X1 [K05074]
* IL2RA (125918586): interleukin-2 receptor subunit alpha [K05068]
* TNFRSF1A (125918761): tumor necrosis factor receptor superfamily member 1A [K03158]
* LTBR (125918765): lymphotoxin beta receptor TNFR superfamily member 3 [K03159]
* CD27 (125918771): CD27 antigen [K05144]
* CNTFR (125919007): ciliary neurotrophic factor receptor [K05059]
* ACVRL1 (125919066): serine/threonine-protein kinase receptor R3 isoform X1 [K13594; EC 2.7.11.30]
* ACVR1B (125919067): activin receptor type-1B isoform X1 [K13567; EC 2.7.11.30]
* CCL21 (125919107): C-C motif chemokine 21 [K16062]
* CCL27 (125919114): C-C motif chemokine 27 [K16598]
* CCL19 (125919122): C-C motif chemokine 19 [K05512]
* AMHR2 (125919124): LOW QUALITY PROTEIN: anti-Muellerian hormone type-2 receptor [K04672; EC 2.7.11.30]
* 125919127: uncharacterized protein LOC125919127 [K16598]
* IL11RA (125919140): interleukin 11 receptor alpha [K05056]
* INHBC (125919243): inhibin beta C chain [K22688]
* IFNG (125919316): interferon gamma [K04687]
* IL26 (125919318): interleukin-26 [K05446]
* CSF2RB (125919559): cytokine receptor common subunit beta [K04738]
* IL2RB (125919566): interleukin-2 receptor subunit beta [K05069]
* TNFRSF13C (125919659): tumor necrosis factor receptor superfamily member 13C isoform X1 [K05151]
* IL22 (125919881): interleukin-22 [K05445]
* IL17RA (125920047): interleukin-17 receptor A isoform X1 [K05164]
* GDF3 (125920083): growth\/differentiation factor 3 [K22672]
* TGFBR1 (125920171): TGF-beta receptor type-1 isoform X1 [K04674; EC 2.7.11.30]
* IL23A (125920272): interleukin-23 subunit alpha [K05426]
* INHBE (125920430): inhibin beta E chain [K22689]
* IL1RAP (125921084): interleukin 1 receptor accessory protein [K04723]
* THPO (125921119): LOW QUALITY PROTEIN: thrombopoietin [K06854]
* IL12A (125921200): interleukin-12 subunit alpha [K05406]
* IL20RB (125921307): interleukin 20 receptor beta [K05137]
* TGFBR2 (125921386): TGF-beta receptor type-2 isoform X1 [K04388; EC 2.7.11.30]
* CX3CR1 (125921414): CX3C chemokine receptor 1 [K04192]
* ACVR2B (125921427): activin receptor type-2B isoform X1 [K13596; EC 2.7.11.30]
* CCR4 (125921463): C-C chemokine receptor type 4 [K04179]
* IFNAR2 (125921705): interferon receptor 2 [K05131]
* IL10RB (125921708): interleukin-10 receptor subunit beta [K05135]
* IFNGR2 (125921709): interferon gamma receptor 2 [K05133]
* IFNAR1 (125921711): interferon receptor 1 [K05130]
* TNFSF10 (125921880): tumor necrosis factor ligand superfamily member 10 [K04721]
* ACKR4 (125922003): atypical chemokine receptor 4 [K04186]
* CCR8 (125922151): C-C chemokine receptor type 8 [K04183]
* 125922820: alveolar macrophage chemotactic factor-like [K05506]
* 125922822: platelet basic protein-like [K10029]
* 125922823: platelet factor 4-like [K05407]
* 125922824: growth-regulated alpha protein-like [K05505]
* 125922825: growth-regulated alpha protein-like isoform X1 [K05505]
* CXCL8 (125922826): interleukin-8 [K10030]
* 125922827: interleukin-8-like [K10030]
* CXCL9 (125922836): C-X-C motif chemokine 9 [K05416]
* CXCL11 (125922837): C-X-C motif chemokine 11 [K12672]
* CXCL10 (125922838): C-X-C motif chemokine 10 [K12671]
* CXCL13 (125922851): C-X-C motif chemokine 13 [K10032]
* BMP3 (125922859): bone morphogenetic protein 3 [K05496]
* BMPR1B (125922942): bone morphogenetic protein receptor type-1B isoform X1 [K13578; EC 2.7.11.30]
* 125922955: interferon omega-1-like [K05440]
* IL2 (125923086): interleukin-2 [K05429]
* IL21 (125923088): interleukin-21 [K05434]
* 125923611: interferon omega-1-like [K05440]
* IL15 (125923720): interleukin-15 [K05433]
* TNFRSF11B (125924453): tumor necrosis factor receptor superfamily member 11B [K05148]
* GDF6 (125924522): growth\/differentiation factor 6 [K20012]
* IL7 (125924837): interleukin-7 isoform X1 [K05431]
* FASLG (125925158): tumor necrosis factor ligand superfamily member 6 [K04389]
* TNFSF18 (125925160): tumor necrosis factor ligand superfamily member 18 [K05479]
* TNFSF4 (125925161): tumor necrosis factor ligand superfamily member 4 [K05469]
* IL19 (125925353): interleukin-19 [K05444]
* IL24 (125925354): interleukin-24 [K22668]
* IL33 (125925477): interleukin-33 isoform X1 [K12967]
* TGFB2 (125925521): transforming growth factor beta-2 proprotein isoform X1 [K13376]
* IL6R (125925736): interleukin-6 receptor subunit alpha isoform X1 [K05055]
* IL20 (125925803): interleukin-20 [K22667]
* 125925935: interferon beta-like [K05414]
* 125925944: interferon beta [K05415]
* 125925953: interferon alpha-2-like [K05414]
* 125925968: cytokine SCM-1 beta-like [K05507]
* TNFSF12 (125926173): tumor necrosis factor ligand superfamily member 12 [K05474]
* NGFR (125926436): tumor necrosis factor receptor superfamily member 16 [K02583]
* CSF3 (125926494): granulocyte colony-stimulating factor [K05423]
* CCR7 (125926506): C-C chemokine receptor type 7 [K04182]
* 125926782: C-C motif chemokine 3-like [K05408]
* 125926783: C-C motif chemokine 3 [K05408]
* 125926784: C-C motif chemokine 4 [K12964]
* CCL16 (125926785): C-C motif chemokine 16 [K21093]
* 125926786: C-C motif chemokine 15-like [K05511]
* 125926787: C-C motif chemokine 14-like [K21092]
* CCL5 (125926795): C-C motif chemokine 5 [K12499]
* 125926807: C-C motif chemokine 8-like [K16596]
* 125926808: C-C motif chemokine 2 [K14624]
* 125926809: C-C motif chemokine 7-like isoform X1 [K05509]
* TNFSF13 (125927027): tumor necrosis factor ligand superfamily member 13 [K05475]
* CXCL16 (125927086): C-X-C motif chemokine 16 [K10035]
* TNFSF15 (125927152): tumor necrosis factor ligand superfamily member 15 [K05478]
* TNFSF8 (125927160): tumor necrosis factor ligand superfamily member 8 isoform X1 [K05471]
* TNFRSF12A (125927218): tumor necrosis factor receptor superfamily member 12A [K05149]
* IL32 (125927222): interleukin-32 [K22632]
* TNFRSF13B (125927550): tumor necrosis factor receptor superfamily member 13B [K05150]
* 125927640: somatotropin [K05438]
* CCL1 (125927658): C-C motif chemokine 1 [K05514]
* 125927659: C-C motif chemokine 13-like [K16595]
* CCR10 (125927685): C-C chemokine receptor type 10 [K04185]
* TNFRSF17 (125927894): tumor necrosis factor receptor superfamily member 17 [K05153]
* IL4R (125927986): interleukin-4 receptor subunit alpha [K05071]
* IL21R (125927993): interleukin-21 receptor isoform X1 [K05075]
* CTF1 (125928099): cardiotrophin-1 [K05422]
* EPO (125928226): LOW QUALITY PROTEIN: erythropoietin [K05437]
* IL9R (125928371): interleukin-9 receptor [K05073]
* CCL24 (125928523): C-C motif chemokine 24 [K21097]
* CCL26 (125928530): C-C motif chemokine 26 [K21096]
* IL27 (125928645): interleukin-27 subunit alpha [K22629]
* 125928647: cardiotrophin-2-like [K24382]
* EBI3 (125928861): interleukin-27 subunit beta isoform X1 [K24476]
* TNFSF9 (125928930): tumor necrosis factor ligand superfamily member 9 [K05472]
* TNFSF14 (125928931): tumor necrosis factor ligand superfamily member 14 [K05477]
* EPOR (125929007): erythropoietin receptor [K05079]
* IL27RA (125929084): interleukin 27 receptor alpha [K19598]
* IL12RB1 (125929233): interleukin-12 receptor subunit beta-1 isoform X1 [K05063]
* GDF15 (125929251): growth\/differentiation factor 15 [K05504]
* GDF1 (125929271): embryonic growth\/differentiation factor 1 [K05495]
* CCR9 (125929280): C-C chemokine receptor type 9 [K04184]
* CXCR6 (125929282): C-X-C chemokine receptor type 6 [K04191]
* XCR1 (125929283): XC chemokine receptor 1 [K04193]
* 125929285: C-C chemokine receptor type 1-like [K04176]
* 125929289: C-C chemokine receptor type 3-like isoform X1 [K04178]
* CCR2 (125929293): C-C chemokine receptor type 2 [K04177]
* 125929295: C-C chemokine receptor type 5-like [K04180]
* IL17RB (125929483): interleukin 17 receptor B [K05165]
* INHBA (125929806): inhibin beta A chain [K04667]
* LEP (125930467): leptin [K05424]
* CLCF1 (125930641): cardiotrophin-like cytokine factor 1 [K05421]
* IL5RA (125930723): interleukin-5 receptor subunit alpha [K05067]
* IL6 (125930836): interleukin-6 [K05405]
* CD70 (125930959): CD70 antigen [K05470]
* CCL25 (125930962): C-C motif chemokine 25 [K13072]
* AMH (125931062): muellerian-inhibiting factor [K04665]
* CSF2RA (125931442): LOW QUALITY PROTEIN: granulocyte-macrophage colony-stimulating factor receptor subunit alpha [K05066]
* 125931443: granulocyte-macrophage colony-stimulating factor receptor subunit alpha-like isoform X1 [K05066]
* CRLF2 (125931444): thymic stromal-derived lymphopoietin receptor [K05078]
* BMP15 (125931696): bone morphogenetic protein 15 [K05498]
* EDA (125931719): ectodysplasin-A [K05480]
* CXCR3 (125931746): C-X-C chemokine receptor type 3 isoform X1 [K04188]
* IL2RG (125931753): cytokine receptor common subunit gamma [K05070]
* IL13RA2 (125931921): interleukin-13 receptor subunit alpha-2 isoform X1 [K05077]
* CD40LG (125932008): CD40 ligand [K03161]
* IL13RA1 (125932247): interleukin-13 receptor subunit alpha-1 isoform X1 [K05076]
* IL3RA (125932326): interleukin-3 receptor subunit alpha [K04737]
* FAS (125933220): tumor necrosis factor receptor superfamily member 6 isoform X1 [K04390]
* NODAL (125933280): nodal homolog [K04666]
* BMPR1A (125933324): bone morphogenetic protein receptor type-1A [K04673; EC 2.7.11.30]
* GDF10 (125933326): growth\/differentiation factor 10 [K22674]
* GDF2 (125933336): growth\/differentiation factor 2 [K05503]
* CNTF (125933344): ciliary neurotrophic factor [K05420]
* CXCL12 (125933365): stromal cell-derived factor 1 isoform X1 [K10031]
* TNFRSF19 (125933659): tumor necrosis factor receptor superfamily member 19 [K05155]
* TNFSF11 (125933815): tumor necrosis factor ligand superfamily member 11 [K05473]
* TNFSF13B (125933950): tumor necrosis factor ligand superfamily member 13B [K05476]
* IL17D (125934211): interleukin-17D [K05492]
* TSLP (125934365): thymic stromal lymphopoietin [K05436]
* IL12B (125934482): interleukin-12 subunit beta [K05425]
* CSF1R (125934562): macrophage colony-stimulating factor 1 receptor [K05090; EC 2.7.10.1]
* IL17B (125934574): interleukin-17B [K05490]
* CCL28 (125934613): C-C motif chemokine 28 [K05513]
* LIFR (125934629): leukemia inhibitory factor receptor [K05058]
* IL7R (125934650): interleukin-7 receptor subunit alpha [K05072]
* PRLR (125934655): prolactin receptor [K05081]
* RELL2 (125934894): RELT-like protein [K26541]
* GHR (125935006): growth hormone receptor [K05080]
* OSMR (125935027): oncostatin M receptor [K05057]
* CSF2 (125935135): granulocyte-macrophage colony-stimulating factor [K05427]
* IL9 (125935136): interleukin-9 [K05432]
* IL3 (125935200): interleukin-3 [K04736]
* GDF9 (125935475): growth\/differentiation factor 9 [K22673]
* IL13 (125935482): interleukin-13 [K05435]
* IL5 (125935483): interleukin-5 [K05428]
* IL4 (125935484): interleukin-4 [K05430]
* CXCL14 (125935514): C-X-C motif chemokine 14 [K10033]
* IL6ST (125935635): interleukin-6 receptor subunit beta isoform X1 [K05060]
* IL31RA (125935636): interleukin 31 receptor subunit alpha [K22630]
* EDAR (125936190): tumor necrosis factor receptor superfamily member EDAR [K05162]
* TNFRSF6B (125936395): tumor necrosis factor receptor superfamily member 6B [K05143]
* BMP7 (125936471): bone morphogenetic protein 7 [K16621]
* 125936498: interferon lambda-1-like [K05447]
* CD40 (125936517): tumor necrosis factor receptor superfamily member 5 isoform X1 [K03160]
* GDF5 (125936676): growth\/differentiation factor 5 [K04664]
* BMP2 (125936806): bone morphogenetic protein 2 [K21283]
* IL18RAP (125936900): interleukin-18 receptor accessory protein isoform X1 [K05174]
* IL18R1 (125936901): interleukin-18 receptor 1 isoform X1 [K05173]
* IL33R (125936902): interleukin 1 receptor-like 1 [K05171]
* IL1R1 (125936904): interleukin-1 receptor type 1 isoform X1 [K04386]
* IL36R (125936905): interleukin 1 receptor-like 2 [K05172]
* IL1R2 (125936912): interleukin-1 receptor type 2 [K04387]
* BMP10 (125937061): bone morphogenetic protein 10 [K22670]
* GDF7 (125937342): growth\/differentiation factor 7 [K20013]
* IL1B (125937410): interleukin-1 beta isoform X1 [K04519]
* 125937429: interleukin-1 receptor antagonist protein isoform X1 [K05481]
* IL38 (125937430): interleukin-1 family member 10 isoform X1 [K05488]
* 125937432: interleukin-36 receptor antagonist protein [K05483]
* IL1A (125937435): interleukin-1 alpha isoform X1 [K04383]
* 125937436: interleukin-36 gamma-like isoform X1 [K05487]
* 125937437: interleukin-36 beta-like isoform X1 [K05486]
* IL17A (125938105): interleukin-17A [K05489]
* IL17F (125938213): interleukin-17F [K05494]
* LTB (125938461): lymphotoxin-beta isoform X1 [K03157]
* LTA (125938465): lymphotoxin-alpha [K05468]
* TNF (125938466): tumor necrosis factor [K03156]
* TNFRSF21 (125938536): LOW QUALITY PROTEIN: tumor necrosis factor receptor superfamily member 21 [K05157]
* BMP5 (125938592): bone morphogenetic protein 5 isoform X1 [K04663]
* IL20RA (125938943): interleukin 20 receptor alpha [K05136]
* IFNGR1 (125938948): interferon gamma receptor 1 [K05132]
* CCR6 (125939057): C-C chemokine receptor type 6 [K04181]
* BMP6 (125939592): bone morphogenetic protein 6 [K16620]

This pathway is Cytokine-cytokine receptor interaction - Panthera uncia (snow leopard).
KEGG pathway puc04060
Class: Environmental Information Processing > Signaling molecules and interaction

Cytokines are soluble extracellular proteins or glycoproteins that are crucial intercellular regulators and mobilizers of cells engaged in innate as well as adaptive inflammatory host defenses, cell growth, differentiation, cell death, angiogenesis, and development and repair processes aimed at the restoration of homeostasis. Cytokines are released by various cells in the body, usually in response to an activating stimulus, and they induce responses through binding to specific receptors on the cell surface of target cells. Cytokines can be grouped by structure into different families and their receptors can likewise be grouped.
